Pathway: Carbapenem biosynthesis - Agromyces intestinalis
KEGG pathway ail00332
Organism: Agromyces intestinalis (Prokaryotes > Bacteria > Actinomycetota > Agromyces)
Derived from the reference map by orthology, which does not show that the pathway is active here.
Only part of this genome's gene assignments is listed here.
Class: Metabolism > Biosynthesis of other secondary metabolites

Carbapenems are broad-spectrum beta-lactam antibiotics, which are often considered as the antibiotics of last resort. A naturally occurring carbapenem, thienamycin, was first discovered in Streptomyces cattleya. This diagram shows how a simple carbapenem, carbapenem-3-carboxylate, is synthesized from malonyl-CoA and pyrroline-5-carboxylate. For structurally complex carbapenems, such as thienamycin, olivanic acid, epi-thienamycin and carbapenems of the OA-6129 group, uncertainty remains about the mechanism and timing for the inversion of the C-5 carbapenam bridgehead, the desaturation of the C-2/C-3 bond and the attachment of the C-2 and C-6 side chains.

Reactions
L-Glutamate => L-Glutamyl 5-phosphate. ATP + L-Glutamate <=> ADP + L-Glutamyl 5-phosphate (R00239, EC 2.7.2.11). Catalysed by glutamate 5-kinase: proB (FLP10_17125).
